A KEGG organism pathway
Organism: Tympanuchus pallidicinctus (lesser prairie-chicken) (Eukaryotes > Animals > Birds > Galliformes)
Derived from the reference map by orthology, which does not show that the pathway is active here.

Reaction sequence 1
1) N-Acylsphingosine => Galactosylceramide. UDP-alpha-D-galactose + N-Acylsphingosine <=> UDP + Galactosylceramide (R01500, EC 2.4.1.47). Catalysed by ceramide galactosyltransferase: 128077990, UGT8 (128080106).
2) Galactosylceramide => Sulfatide. 3'-Phosphoadenylyl sulfate + Galactosylceramide <=> Adenosine 3',5'-bisphosphate + Sulfatide (R04017, EC 2.8.2.11). Catalysed by galactosylceramide sulfotransferase: GAL3ST1 (128084009).
3) New starting compound: 1-Alkyl-2-acylglycerol => Galactosyl-1-alkyl-2-acylglycerol. 1-Alkyl-2-acylglycerol + UDP-alpha-D-galactose <=> Galactosyl-1-alkyl-2-acylglycerol + UDP (R10804, EC 2.4.1.47). Catalysed by ceramide galactosyltransferase: 128077990, UGT8.
4) Galactosyl-1-alkyl-2-acylglycerol => Seminolipid. 3'-Phosphoadenylyl sulfate + Galactosyl-1-alkyl-2-acylglycerol <=> Adenosine 3',5'-bisphosphate + Seminolipid (R10805, EC 2.8.2.11). Catalysed by galactosylceramide sulfotransferase: GAL3ST1.

Further reactions
1-(1-Alkenyl)-sn-glycero-3-phosphocholine => sn-Glycero-3-phosphocholine. 1-(1-Alkenyl)-sn-glycero-3-phosphocholine + H2O <=> Aldehyde + sn-Glycero-3-phosphocholine (R02745, EC 3.3.2.2). Catalysed by alkenylglycerophosphocholine hydrolase: TMEM86A (128085247).
sn-Glycero-3-phosphoethanolamine => 1-(1-Alkenyl)-sn-glycero-3-phosphoethanolamine. 1-(1-Alkenyl)-sn-glycero-3-phosphoethanolamine + H2O <=> Aldehyde + sn-Glycero-3-phosphoethanolamine (R03415, EC 3.3.2.2). Catalysed by alkenylglycerophosphocholine hydrolase: TMEM86A.
O-1-Alk-1-enyl-2-acyl-sn-glycero-3-phosphoethanolamine => 1-(1-Alkenyl)-sn-glycero-3-phosphoethanolamine. O-1-Alk-1-enyl-2-acyl-sn-glycero-3-phosphoethanolamine + H2O <=> 1-(1-Alkenyl)-sn-glycero-3-phosphoethanolamine + Carboxylate (R07379, EC 3.1.1.4). Catalysed by secretory phospholipase A2: PLA2G12B (128077897), PLA2G10 (128078860), PROCA1 (128083735), PLA2G1B (128084083), PLA2G3 (128084167), 128084998, 128085000, 128091794; phospholipase B1, membrane-associated: PLB1 (128090154); cytosolic phospholipase A2: PLA2G4A (128072158), 128085740, 128086480, 128086481, 128086482, PLA2G4B (128087044), PLA2G4F (128087419), 128087420, 128087421, 128087422; calcium-independent phospholipase A2: PLA2G6 (128073413).
1-(1-Alkenyl)-sn-glycero-3-phosphoethanolamine => 1-(1-Alkenyl)-sn-glycerol. 1-(1-Alkenyl)-sn-glycero-3-phosphoethanolamine + H2O <=> 1-(1-Alkenyl)-sn-glycerol + Ethanolamine phosphate (R07380, EC 3.1.4.-). Catalysed by ectonucleotide pyrophosphatase/phosphodiesterase family member 6: ENPP6 (128080430).
1-(1-Alkenyl)-sn-glycero-3-phosphoethanolamine => 1-(1-Alkenyl)-sn-glycero-3-phosphate. 1-(1-Alkenyl)-sn-glycero-3-phosphoethanolamine + H2O <=> 1-(1-Alkenyl)-sn-glycero-3-phosphate + Ethanolamine (R07388, EC 3.1.4.39). Catalysed by ectonucleotide pyrophosphatase/phosphodiesterase family member 2: ENPP2 (128090879); lysophospholipase D: GDPD1 (128083533), GDPD1.
O-1-Alk-1-enyl-2-acyl-sn-glycero-3-phosphoethanolamine <=> 1-Alkenyl-2-acylglycerol. O-1-Alk-1-enyl-2-acyl-sn-glycero-3-phosphoethanolamine + CMP <=> 1-Alkenyl-2-acylglycerol + CDP-ethanolamine (R07384, EC 2.7.8.1). Catalysed by ethanolaminephosphotransferase: SELENOI (128085515), 128090916; choline/ethanolamine phosphotransferase: CEPT1 (128090227).
O-1-Alk-1-enyl-2-acyl-sn-glycero-3-phosphoethanolamine => 2-Acyl-1-(1-alkenyl)-sn-glycero-3-phosphate. O-1-Alk-1-enyl-2-acyl-sn-glycero-3-phosphoethanolamine + H2O <=> 2-Acyl-1-(1-alkenyl)-sn-glycero-3-phosphate + Ethanolamine (R07385, EC 3.1.4.4). Catalysed by phospholipase D1/2: PLD1 (128081971); phospholipase D3/4: PLD4 (128085874).
1-Alkyl-2-acetyl-sn-glycerol => 2-Acetyl-1-alkyl-sn-glycero-3-phosphocholine. CDP-choline + 1-Alkyl-2-acetyl-sn-glycerol <=> CMP + 2-Acetyl-1-alkyl-sn-glycero-3-phosphocholine (R04321, EC 2.7.8.2). Catalysed by diacylglycerol cholinephosphotransferase: CHPT1 (128073944); choline/ethanolamine phosphotransferase: CEPT1.
2-Acetyl-1-alkyl-sn-glycero-3-phosphocholine => 1-Organyl-2-lyso-sn-glycero-3-phosphocholine. 2-Acetyl-1-alkyl-sn-glycero-3-phosphocholine + H2O <=> 1-Organyl-2-lyso-sn-glycero-3-phosphocholine + Acetate (R04452, EC 3.1.1.47). Catalysed by platelet-activating factor acetylhydrolase: PLA2G7 (128085475), PAFAH2 (128088330); platelet-activating factor acetylhydrolase IB subunit alpha: PAFAH1B1 (128083665); platelet-activating factor acetylhydrolase IB subunit beta/gamma: PAFAH1B2 (128087599).
1-Organyl-2-lyso-sn-glycero-3-phosphocholine => 2-Acetyl-1-alkyl-sn-glycero-3-phosphocholine. Acetyl-CoA + 1-Organyl-2-lyso-sn-glycero-3-phosphocholine <=> CoA + 2-Acetyl-1-alkyl-sn-glycero-3-phosphocholine (R03437, EC 2.3.1.67). Catalysed by lysophosphatidylcholine acyltransferase / lyso-PAF acetyltransferase: LPCAT2 (128082108), LPCAT1 (128091511).
1-Organyl-2-lyso-sn-glycero-3-phosphocholine => 1-Radyl-2-acyl-sn-glycero-3-phosphocholine. Acyl-CoA + 1-Organyl-2-lyso-sn-glycero-3-phosphocholine <=> CoA + 1-Radyl-2-acyl-sn-glycero-3-phosphocholine (R03438, EC 2.3.1.23). Catalysed by lysophosphatidylcholine acyltransferase / lyso-PAF acetyltransferase: LPCAT2, LPCAT1.
1-Radyl-2-acyl-sn-glycero-3-phosphocholine => 1-Organyl-2-lyso-sn-glycero-3-phosphocholine. 1-Radyl-2-acyl-sn-glycero-3-phosphocholine + H2O <=> 1-Organyl-2-lyso-sn-glycero-3-phosphocholine + Carboxylate (R07387, EC 3.1.1.4). Catalysed by secretory phospholipase A2: PLA2G12B, PLA2G10, PROCA1, PLA2G1B, PLA2G3, 128084998, 128085000, 128091794; phospholipase B1, membrane-associated: PLB1; cytosolic phospholipase A2: PLA2G4A, 128085740, 128086480, 128086481, 128086482, PLA2G4B, PLA2G4F, 128087420, 128087421, 128087422; calcium-independent phospholipase A2: PLA2G6.
2-Acyl-1-alkyl-sn-glycero-3-phosphate => 1-Alkyl-2-acylglycerol. 2-Acyl-1-alkyl-sn-glycero-3-phosphate + H2O <=> 1-Alkyl-2-acylglycerol + Orthophosphate (R04162, EC 3.1.3.4). Catalysed by phospholipid phosphatase: PLPP3 (128072449), PLPP2 (128073668), PLPP1 (128074603).
1-Alkyl-2-acylglycerol => 1-Alkyl-2-acylglycerophosphoethanolamine. CDP-ethanolamine + 1-Alkyl-2-acylglycerol <=> CMP + 1-Alkyl-2-acylglycerophosphoethanolamine (R06364, EC 2.7.8.1). Catalysed by ethanolaminephosphotransferase: SELENOI, 128090916; choline/ethanolamine phosphotransferase: CEPT1.
1-Alkyl-2-acylglycerophosphoethanolamine => O-1-Alk-1-enyl-2-acyl-sn-glycero-3-phosphoethanolamine. 1-Alkyl-2-acylglycerophosphoethanolamine + 2 Ferrocytochrome b5 + Oxygen + 2 H+ <=> O-1-Alk-1-enyl-2-acyl-sn-glycero-3-phosphoethanolamine + 2 Ferricytochrome b5 + 2 H2O (R04571, EC 1.14.19.77). Catalysed by plasmanylethanolamine desaturase: PEDS1 (128080988).
1-Alkyl-2-acylglycerol => 1-Radyl-2-acyl-sn-glycero-3-phosphocholine. 1-Alkyl-2-acylglycerol + CDP-choline <=> 1-Radyl-2-acyl-sn-glycero-3-phosphocholine + CMP (R07389, EC 2.7.8.2). Catalysed by diacylglycerol cholinephosphotransferase: CHPT1; choline/ethanolamine phosphotransferase: CEPT1.
Acylglycerone phosphate => O-Alkylglycerone phosphate. Acylglycerone phosphate + Long-chain alcohol <=> O-Alkylglycerone phosphate + Long-chain acid anion (R04311, EC 2.5.1.26). Catalysed by alkyldihydroxyacetonephosphate synthase: AGPS (128077186).

Other genes on the map
[EC:3.1.4.39]

This pathway is Ether lipid metabolism - Tympanuchus pallidicinctus (lesser prairie-chicken).
KEGG pathway tpai00565
Class: Metabolism > Lipid metabolism

Modules complete in this genome
Sulfoglycolipids biosynthesis, ceramide/1-alkyl-2-acylglycerol => sulfatide/seminolipid (M00067)
